DNA replication in Symbiodinium natans

Class: Genetic information processing. Proteins placed by automatic annotation (unreviewed entries).

Member: ribonucleoside-diphosphate reductase (EC 1.17.4.1). Genes: RNR1 (SNAT2548_LOCUS8676, A0A812K7T0), RNR1 (SNAT2548_LOCUS22976, A0A812R6L5), RNR1 (SNAT2548_LOCUS29403, A0A812TIP5)
  a 2'-deoxyribonucleoside 5'-diphosphate + [thioredoxin]-disulfide + H2O = a ribonucleoside 5'-diphosphate + [thioredoxin]-dithiol [RHEA:23252]
